Protein modification > phosphorylation > protein serine/threonine phosphatase superfamily > PPM/PP2C Mn/Mg-dependent phosphatase families > clade G phosphatase (DBP)
Vaccinium macrocarpon, MapMan bin assignment (PLAZA 5.0)

Identifier: 18.4.25.2.7
Parent bin: Protein modification > phosphorylation > protein serine/threonine phosphatase superfamily > PPM/PP2C Mn/Mg-dependent phosphatase families

Genes assigned to this bin (6):
- vmacro05216
- vmacro04417
- vmacro03897
- vmacro02341
- vmacro21888
- vmacro07981
